Methylation

Organism: Saccharomyces cerevisiae
Source: Reactome R-SCE-156581; GO: methylation (GO:0032259)

Inferred computationally, by protein orthology, from the curated human pathway; names of forms and residue numbers follow that pathway's proteins.

Part of: Phase II - Conjugation of compounds

Evidence (PubMed): 10331075, 15130560, 10898761

Steps (the source gives no order; links and order are inferred where one step's product is used by another):

(1) MAT1A multimers transfer Ado from ATP to L-Met
Inputs: ATP + L-methionine + H2O
Outputs: SAM + Pi + PPi
Takes place in: cytosol
Catalyst: MAT1A multimers, methionine adenosyltransferase activity (EC 2.5.1.6)
Where:
  L-methionine = L-methionine zwitterion
  SAM = S-adenosyl-L-methionine zwitterion
  MAT1A multimers = any of MAT1A:K+:2Mg2+ tetramer, MAT1A:K+:2Mg2+ dimer
  MAT1A:K+:2Mg2+ tetramer = complex of 4 MAT1A:K+:2Mg2+
  MAT1A:K+:2Mg2+ = complex of MAT1A (SAM2), 2 Mg2+, K+
  MAT1A:K+:2Mg2+ dimer = complex of 2 MAT1A:K+:2Mg2+
Evidence (PubMed): 9175157, 12163696
Followed by: step 2
Leads on, in another pathway, to: SLC25A26 exchanges cytosolic AdoMet for mitochondrial AdoHcy (in Organic cation transport); S-Adenosyl methionine <=> Decarboxylated-Adenosyl methionine + CO2 (in Metabolism of polyamines)

(2) N6AMT1:TRMT112 transfers CH3 group from AdoMet to MMAIII
Inputs: SAM + MMAIII
Outputs: SAH + DMAA
Takes place in: cytosol
Catalyst: N6AMT1:TRMT112, methyltransferase activity (EC 2.1.1)
Where:
  MMAIII = methylarsonous acid
  SAH = S-adenosyl-L-homocysteine zwitterion
  DMAA = dimethylarsinic acid
  N6AMT1:TRMT112 = complex of TRM112(1-125), MTQ2
Evidence (PubMed): 21193388, 18539146
Followed by: step 3

(3) AHCY:NAD+ tetramer hydrolyses AdoHcy
Inputs: SAH + H2O
Outputs: HCYS + Ade-Rib
Takes place in: cytosol
Catalyst: AHCY:NAD+ tetramer, adenosylhomocysteinase activity (EC 3.13.2.1)
Where:
  HCYS = L-homocysteine zwitterion
  Ade-Rib = adenosine
  AHCY:NAD+ tetramer = complex of 4 AHCY:NAD+
  AHCY:NAD+ = complex of AHCY (SAH1), NAD
Evidence (PubMed): 12590576, 9586999
Leads on, in another pathway, to: Excess homocysteine yields homolanthionine and H2S (in Degradation of cysteine and homocysteine); Homocysteine is degraded to oxobutanoate and H2S (in Degradation of cysteine and homocysteine); L-homocysteine + L-serine => H2O + L,L-cystathionine (in Cysteine formation from homocysteine)

Genes (4): MTQ2, SAH1, SAM2, TRM112